One carbon pool by folate - Hermetia illucens (black soldier fly)
KEGG pathway his00670
Organism: Hermetia illucens (black soldier fly) (Eukaryotes > Animals > Insects > Diptera)
Projected from a reference pathway through KEGG orthologs, so not all of it need apply to this organism.
Class: Metabolism > Metabolism of cofactors and vitamins

## C1-unit interconversion, eukaryotes (module M00141, complete in this genome)
(1) Tetrahydrofolate <=> 5,10-Methylenetetrahydrofolate. 5,10-Methylenetetrahydrofolate + Glycine + H2O <=> Tetrahydrofolate + L-Serine (R00945, EC 2.1.2.1). Catalysed by glycine hydroxymethyltransferase: Shmt (119655240).
(2) 5,10-Methylenetetrahydrofolate <=> 5,10-Methenyltetrahydrofolate. 5,10-Methylenetetrahydrofolate + NADP+ <=> 5,10-Methenyltetrahydrofolate + NADPH (R01220, EC 1.5.1.5). Catalysed by methylenetetrahydrofolate dehydrogenase (NADP+) / methenyltetrahydrofolate cyclohydrolase / formyltetrahydrofolate synthetase: pug (119658784). Alternatively: 5,10-Methylenetetrahydrofolate + NAD+ <=> 5,10-Methenyltetrahydrofolate + NADH (R01218, EC 1.5.1.15). Catalysed by methylenetetrahydrofolate dehydrogenase(NAD+) / 5,10-methenyltetrahydrofolate cyclohydrolase: Nmdmc (119655228).
(3) 5,10-Methenyltetrahydrofolate <=> 10-Formyltetrahydrofolate. 5,10-Methenyltetrahydrofolate + H2O <=> 10-Formyltetrahydrofolate + H+ (R01655, EC 3.5.4.9). Catalysed by methylenetetrahydrofolate dehydrogenase (NADP+) / methenyltetrahydrofolate cyclohydrolase / formyltetrahydrofolate synthetase: pug; methylenetetrahydrofolate dehydrogenase(NAD+) / 5,10-methenyltetrahydrofolate cyclohydrolase: Nmdmc.
(4) 10-Formyltetrahydrofolate <=> Tetrahydrofolate. Tetrahydrofolate + Formate + ATP <=> ADP + Orthophosphate + 10-Formyltetrahydrofolate (R00943, EC 6.3.4.3). Catalysed by methylenetetrahydrofolate dehydrogenase (NADP+) / methenyltetrahydrofolate cyclohydrolase / formyltetrahydrofolate synthetase: pug.

## Methionine degradation (module M00035, complete in this genome)
(1) L-Methionine => S-Adenosyl-L-methionine. Orthophosphate + Diphosphate + S-Adenosyl-L-methionine <=> ATP + L-Methionine + H2O (R00177, EC 2.5.1.6). Catalysed by S-adenosylmethionine synthetase: Sam-S (119653134).
(2) S-Adenosyl-L-methionine => S-Adenosyl-L-homocysteine. Reaction R04858. No gene is listed for this step.
(3) S-Adenosyl-L-homocysteine => L-Homocysteine. S-Adenosyl-L-homocysteine + H2O <=> Adenosine + L-Homocysteine (R00192, EC 3.13.2.1). Catalysed by adenosylhomocysteinase: Ahcy (119658516), 119660791.
(4) L-Serine + L-Homocysteine => L-Cystathionine. L-Serine + L-Homocysteine <=> L-Cystathionine + H2O (R01290, EC 4.2.1.22). Catalysed by cystathionine beta-synthase: 119656726, 119656727.

## Further reactions
  Sarcosine => Glycine. Sarcosine + Tetrahydrofolate + Electron-transferring flavoprotein <=> Glycine + 5,10-Methylenetetrahydrofolate + Reduced electron-transferring flavoprotein (R00611, EC 1.5.8.3). Catalysed by sarcosine dehydrogenase: Sardh (119655277).
  L-Cystathionine => L-Cysteine. L-Cystathionine + H2O <=> L-Cysteine + Ammonia + 2-Oxobutanoate (R01001, EC 4.4.1.1). Catalysed by cystathionine gamma-lyase: 119657243, 119657535, 119657536, 119658143, 119658393.
  Betaine aldehyde => Betaine. Betaine aldehyde + NAD+ + H2O <=> Betaine + NADH + 2 H+ (R02565, EC 1.2.1.8). Catalysed by aldehyde dehydrogenase family 7 member A1: 119657503.
  Betaine aldehyde => Betaine. Betaine aldehyde + NADP+ + H2O <=> Betaine + NADPH + 2 H+ (R02566, EC 1.2.1.8). Catalysed by aldehyde dehydrogenase family 7 member A1: 119657503.
  Tetrahydrofolate <=> 5,10-Methylenetetrahydrofolate. [Protein]-S8-aminomethyldihydrolipoyllysine + Tetrahydrofolate <=> Dihydrolipoylprotein + 5,10-Methylenetetrahydrofolate + Ammonia (R04125, EC 2.1.2.10). Catalysed by glycine cleavage system T protein (aminomethyltransferase): 119660777.
  5,10-Methylenetetrahydrofolate <=> Dihydrofolate. dUMP + 5,10-Methylenetetrahydrofolate <=> Dihydrofolate + dTMP (R02101, EC 2.1.1.45). Catalysed by thymidylate synthase: 119656745.
  Dihydrofolate <=> Tetrahydrofolate. Tetrahydrofolate + NAD+ <=> Dihydrofolate + NADH + H+ (R00936, EC 1.5.1.3). Catalysed by dihydrofolate reductase: Dhfr (119659463).
  Dihydrofolate <=> Tetrahydrofolate. Tetrahydrofolate + NADP+ <=> Dihydrofolate + NADPH + H+ (R00939, EC 1.5.1.3). Catalysed by dihydrofolate reductase: Dhfr.
  5,10-Methenyltetrahydrofolate => Folinic acid. Folinic acid <=> 5,10-Methenyltetrahydrofolate + H2O (R02300, EC 2.1.2.10). Catalysed by glycine cleavage system T protein (aminomethyltransferase): 119660777.
  Folinic acid => 5,10-Methenyltetrahydrofolate. ATP + Folinic acid + H+ <=> ADP + Orthophosphate + 5,10-Methenyltetrahydrofolate (R02301, EC 6.3.3.2). Catalysed by 5-formyltetrahydrofolate cyclo-ligase: 119659316.
  5,10-Methenyltetrahydrofolate => Tetrahydrofolate. 5'-Phosphoribosylglycinamide + 5,10-Methenyltetrahydrofolate + H2O <=> 5'-Phosphoribosyl-N-formylglycinamide + Tetrahydrofolate (R04326, EC 2.1.2.2). Catalysed by phosphoribosylamine--glycine ligase / phosphoribosylglycinamide formyltransferase / phosphoribosylformylglycinamidine cyclo-ligase: Gart (119651584).
  10-Formyltetrahydrofolate => Tetrahydrofolate. 10-Formyltetrahydrofolate + NADP+ + H2O <=> Tetrahydrofolate + CO2 + NADPH + H+ (R00941, EC 1.5.1.6). Catalysed by formyltetrahydrofolate dehydrogenase: 119652356.
  10-Formyltetrahydrofolate <=> Tetrahydrofolate. 10-Formyltetrahydrofolate + 5'-Phosphoribosylglycinamide <=> Tetrahydrofolate + 5'-Phosphoribosyl-N-formylglycinamide (R04325, EC 2.1.2.2). Catalysed by phosphoribosylamine--glycine ligase / phosphoribosylglycinamide formyltransferase / phosphoribosylformylglycinamidine cyclo-ligase: Gart.
  10-Formyltetrahydrofolate <=> Tetrahydrofolate. 10-Formyltetrahydrofolate + 1-(5'-Phosphoribosyl)-5-amino-4-imidazolecarboxamide <=> Tetrahydrofolate + 1-(5'-Phosphoribosyl)-5-formamido-4-imidazolecarboxamide (R04560, EC 2.1.2.3). Catalysed by phosphoribosylaminoimidazolecarboxamide formyltransferase / IMP cyclohydrolase: 119659164.
  Glycine + S-Adenosyl-L-methionine => Sarcosine + S-Adenosyl-L-homocysteine. S-Adenosyl-L-methionine + Glycine <=> S-Adenosyl-L-homocysteine + Sarcosine (R00367, EC 2.1.1.20). Catalysed by glycine N-methyltransferase: 119659359, 119660372, 119660404, 119660432.
  L-Homocysteine => L-Methionine. S-Methyl-L-methionine + L-Homocysteine <=> 2 L-Methionine (R11063, EC 2.1.1.10). Catalysed by homocysteine S-methyltransferase: 119646369, 119659822, 119661263, 119661539, 119661540.
  Folate => Tetrahydrofolate. Tetrahydrofolate + 2 NAD+ <=> Folate + 2 NADH + 2 H+ (R00937, EC 1.5.1.3). Catalysed by dihydrofolate reductase: Dhfr.
  Folate => Tetrahydrofolate. Tetrahydrofolate + 2 NADP+ <=> Folate + 2 NADPH + 2 H+ (R00940, EC 1.5.1.3). Catalysed by dihydrofolate reductase: Dhfr.
  Folate <=> Dihydrofolate. Dihydrofolate + NAD+ <=> Folate + NADH + H+ (R02235, EC 1.5.1.3). Catalysed by dihydrofolate reductase: Dhfr.
  Folate <=> Dihydrofolate. Dihydrofolate + NADP+ <=> Folate + NADPH + H+ (R02236, EC 1.5.1.3). Catalysed by dihydrofolate reductase: Dhfr.

## Other genes on the map
  119658946: glycine dehydrogenase (decarboxylating), mitochondrial [K00281; EC 1.4.4.2]
  119648397: dihydrolipoyl dehydrogenase, mitochondrial [K00382; EC 1.8.1.4]
  ppl (119648245): glycine cleavage system H protein, mitochondrial [K02437]

## Modules complete in this genome
  Methionine degradation (M00035)
  C1-unit interconversion, eukaryotes (M00141)
  Cysteine biosynthesis, homocysteine + serine => cysteine (M00338)
  Glycine cleavage system (M00621)
